Nicotinate and nicotinamide metabolism - Lysobacter yananisis
KEGG pathway lya00760
Organism: Lysobacter yananisis (Prokaryotes > Bacteria > other Gammaproteobacteria > Lysobacter)
Derived from the reference map by orthology, which does not show that the pathway is active here.
Class: Metabolism > Metabolism of cofactors and vitamins

NAD biosynthesis, aspartate => quinolinate => NAD (module M00115, partly present):
1) L-Aspartate => Iminoaspartate. Reaction R00481 or R07410 or R07407. No gene is listed for this step.
2) Iminoaspartate => Quinolinate. Reaction R04292. No gene is listed for this step.
3) Quinolinate => Nicotinate D-ribonucleotide. Nicotinate D-ribonucleotide + Diphosphate + CO2 <=> Quinolinate + 5-Phospho-alpha-D-ribose 1-diphosphate (R03348, EC 2.4.2.19). Catalysed by nicotinate-nucleotide pyrophosphorylase (carboxylating): nadC (RDV84_14770).
4) Nicotinate D-ribonucleotide <=> Deamino-NAD+. ATP + Nicotinate D-ribonucleotide <=> Diphosphate + Deamino-NAD+ (R03005, EC 2.7.7.1, 2.7.7.18). Catalysed by nicotinate-nucleotide adenylyltransferase: nadD (RDV84_15520); bifunctional NMN adenylyltransferase/nudix hydrolase: RDV84_25170.
5) Deamino-NAD+ => NAD+. ATP + Deamino-NAD+ + L-Glutamine + H2O <=> AMP + Diphosphate + NAD+ + L-Glutamate (R00257, EC 6.3.5.1). Catalysed by NAD+ synthase (glutamine-hydrolysing): RDV84_12450.

Further reactions:
  Nicotinate D-ribonucleotide => Nicotinate D-ribonucleoside. Nicotinate D-ribonucleotide + H2O <=> Nicotinate D-ribonucleoside + Orthophosphate (R03346, EC 3.1.3.5). Catalysed by 5'-nucleotidase: RDV84_09435, RDV84_18940; 5'/3'-nucleotidase: surE (RDV84_24710).
  Deamino-NAD+ => Nicotinate D-ribonucleotide. Deamino-NAD+ + H2O <=> AMP + Nicotinate D-ribonucleotide (R03004, EC 3.6.1.22, 3.6.1.9). Catalysed by NAD+ diphosphatase: nudC (RDV84_02850); nucleoside triphosphate diphosphatase: mazG (RDV84_13275).
  NAD+ => Nicotinamide D-ribonucleotide. NAD+ + H2O <=> AMP + Nicotinamide D-ribonucleotide (R00103, EC 3.6.1.22, 3.6.1.9). Catalysed by NAD+ diphosphatase: nudC; nucleoside triphosphate diphosphatase: mazG.
  Nicotinamide D-ribonucleotide <=> NAD+. ATP + Nicotinamide D-ribonucleotide <=> Diphosphate + NAD+ (R00137, EC 2.7.7.1, 2.7.7.18). Catalysed by nicotinate-nucleotide adenylyltransferase: nadD; bifunctional NMN adenylyltransferase/nudix hydrolase: RDV84_25170.
  NAD+ => NADP+. ATP + NAD+ <=> ADP + NADP+ (R00104, EC 2.7.1.23). Catalysed by NAD+ kinase: RDV84_18920.
  NAD+ => Nicotinamide. NAD+ + Histone N6-acetyl-L-lysine + H2O <=> Nicotinamide + Histone-L-lysine + O-Acetyl-ADP-ribose + H+ (R10633, EC 2.3.1.286). Catalysed by NAD-dependent protein deacetylase/lipoamidase: RDV84_11195.
  NAD+ => Nicotinamide. NAD+ + Protein N6-acetyl-L-lysine + H2O <=> Nicotinamide + Protein lysine + O-Acetyl-ADP-ribose + H+ (R10634, EC 2.3.1.286). Catalysed by NAD-dependent protein deacetylase/lipoamidase: RDV84_11195.
  NAD+ <=> NADP+. NADPH + NAD+ + H+ <=> NADP+ + NADH + H+ (R13176, EC 7.1.1.1). Catalysed by proton-translocating NAD(P)+ transhydrogenase subunit alpha: RDV84_13615, RDV84_13635; proton-translocating NAD(P)+ transhydrogenase subunit beta: RDV84_13640.
  Nicotinamide D-ribonucleotide <=> Nicotinamide. Nicotinamide D-ribonucleotide + Diphosphate <=> Nicotinamide + 5-Phospho-alpha-D-ribose 1-diphosphate (R01271, EC 2.4.2.12). Catalysed by nicotinamide phosphoribosyltransferase: RDV84_25175.
  Nicotinamide D-ribonucleotide => Nicotinate D-ribonucleotide. Nicotinamide D-ribonucleotide + H2O <=> Nicotinate D-ribonucleotide + Ammonia (R02322, EC 3.5.1.42). Catalysed by nicotinamide-nucleotide amidase: RDV84_16530.
  Nicotinamide D-ribonucleotide => Nicotinamide-beta-riboside. Nicotinamide D-ribonucleotide + H2O <=> Nicotinamide-beta-riboside + Orthophosphate (R02323, EC 3.1.3.5). Catalysed by 5'-nucleotidase: RDV84_09435, RDV84_18940; 5'/3'-nucleotidase: surE.
